A KEGG organism pathway
Organism: Sphingomonas hengshuiensis (Prokaryotes > Bacteria > Alphaproteobacteria > Sphingomonas)
Genes are placed on KEGG's reference pathway by orthology. The organism may not use every step.

Genes
  TS85_18235: DNA repair protein [K10979]
  TS85_18230: ATP-dependent DNA ligase [K01971; EC 6.5.1.1]

This pathway is Non-homologous end-joining - Sphingomonas hengshuiensis.
KEGG pathway sphi03450
Class: Genetic Information Processing > Replication and repair

Nonhomologous end joining (NHEJ) eliminates DNA double-strand breaks (DSBs) by direct ligation. NHEJ involves binding of the KU heterodimer to double-stranded DNA ends, recruitment of DNA-PKcs (MRX complex in yeast), processing of ends, and recruitment of the DNA ligase IV (LIG4)-XRCC4 complex, which brings about ligation. A recent study shows that bacteria accomplish NHEJ using just two proteins (Ku and DNA ligase), whereas eukaryotes require many factors. NHEJ repairs DSBs at all stages of the cell cycle, bringing about the ligation of two DNA DSBs without the need for sequence homology, and so is error-prone.
